# External stimuli response > light > UV-B light > photoreceptor (UVR8)

Organism: Ananas comosus
Source: MapMan bin assignment (PLAZA 5.0)

Genes assigned to this bin (1):
- LOC109723466 (ultraviolet-B receptor UVR8)

Identifier: 26.1.3.1
Parent bin: External stimuli response > light > UV-B light
